# Nucleotide excision repair - Nestor notabilis (Kea)
KEGG pathway nnt03420
Organism: Nestor notabilis (Kea) (Eukaryotes > Animals > Birds > Psittaciformes)
Projected from a reference pathway through KEGG orthologs, so not all of it need apply to this organism.
Class: Genetic Information Processing > Replication and repair

Nucleotide excision repair (NER) is a mechanism to recognize and repair bulky DNA damage caused by compounds, environmental carcinogens, and exposure to UV-light. In humans hereditary defects in the NER pathway are linked to at least three diseases: xeroderma pigmentosum (XP), Cockayne syndrome (CS), and trichothiodystrophy (TTD). The repair of damaged DNA involves at least 30 polypeptides within two different sub-pathways of NER known as transcription-coupled repair (TCR-NER) and global genome repair (GGR-NER). TCR refers to the expedited repair of lesions located in the actively transcribed strand of genes by RNA polymerase II (RNAP II). In GGR-NER the first step of damage recognition involves XPC-hHR23B complex together with XPE complex (in prokaryotes, uvrAB complex). The following steps of GGR-NER and TCR-NER are similar.

## Genes
* RBX1 (104399424): E3 ubiquitin-protein ligase RBX1 [K03868; EC 2.3.2.32]
* 104399532: cullin-4A [K10609]
* CUL4B (104411432): cullin-4B [K10609]
* DDB1 (104406295): DNA damage-binding protein 1 [K10610]
* DDB2 (104403721): LOW QUALITY PROTEIN: DNA damage-binding protein 2 [K10140]
* XPC (104408175): DNA repair protein complementing XP-C cells [K10838]
* RAD23B (104404421): UV excision repair protein RAD23 homolog B [K10839]
* 104410600: centrin-2-like [K10840]
* ERCC8 (104412432): DNA excision repair protein ERCC-8 isoform X1 [K10570]
* ERCC6 (104408702): DNA excision repair protein ERCC-6 [K10841]
* UVSSA (104402501): UV-stimulated scaffold protein A [K23720]
* POLR2B (104399753): DNA-directed RNA polymerase II subunit RPB2 [K03010; EC 2.7.7.6]
* POLR2C (104409729): DNA-directed RNA polymerase II subunit RPB3 [K03011]
* POLR2D (104399271): DNA-directed RNA polymerase II subunit RPB4 [K03012]
* POLR2F (104406726): DNA-directed RNA polymerases I, II, and III subunit RPABC2 [K03014]
* POLR2H (104402264): DNA-directed RNA polymerases I, II, and III subunit RPABC3 isoform X1 [K03016]
* POLR2K (104400898): DNA-directed RNA polymerases I, II, and III subunit RPABC4 [K03009]
* POLR2J (104412251): DNA-directed RNA polymerase II subunit RPB11-a [K03008]
* POLR2M (104401416): protein GRINL1A [K21987]
* CDK7 (104408890): cyclin-dependent kinase 7 [K02202; EC 2.7.11.22, 2.7.11.23]
* MNAT1 (104412003): CDK-activating kinase assembly factor MAT1 [K10842]
* CCNH (104399364): cyclin-H [K06634]
* ERCC3 (104399265): TFIIH basal transcription factor complex helicase XPB subunit [K10843; EC 5.6.2.4]
* GTF2H5 (104401466): general transcription factor IIH subunit 5 [K10845]
* GTF2H1 (104402926): general transcription factor IIH subunit 1 [K03141]
* 104399234: general transcription factor IIH subunit 2 [K03142]
* GTF2H3 (104407728): general transcription factor IIH subunit 3 isoform X1 [K03143]
* ERCC5 (104399245): DNA repair protein complementing XP-G cells [K10846]
* XPA (104402858): DNA repair protein complementing XP-A cells [K10847]
* RPA1 (104408189): replication protein A 70 kDa DNA-binding subunit [K07466]
* RPA2 (104399313): replication protein A 32 kDa subunit [K10739]
* RPA3 (104399993): replication protein A 14 kDa subunit [K10740]
* ERCC4 (104404652): DNA repair endonuclease XPF [K10848; EC 3.1.-.-]
* POLD2 (104405633): DNA polymerase delta subunit 2 [K02328]
* POLD3 (104413639): LOW QUALITY PROTEIN: DNA polymerase delta subunit 3 [K03504]
* POLE (104408100): LOW QUALITY PROTEIN: DNA polymerase epsilon catalytic subunit A [K02324; EC 2.7.7.7]
* POLE2 (104411465): DNA polymerase epsilon subunit 2 [K02325; EC 2.7.7.7]
* POLE3 (104411959): DNA polymerase epsilon subunit 3 [K02326; EC 2.7.7.7]
* PCNA (104409840): proliferating cell nuclear antigen [K04802]
* RFC1 (104411502): replication factor C subunit 1 [K10754]
* RFC4 (104405504): replication factor C subunit 4 [K10755]
* RFC2 (104406345): replication factor C subunit 2 [K10755]
* RFC3 (104399484): replication factor C subunit 3 [K10756]
* RFC5 (104407382): replication factor C subunit 5 [K10756]
